Pathway: Folate biosynthesis - Drosophila miranda
KEGG pathway dmn00790
Organism: Drosophila miranda (Eukaryotes > Animals > Insects > Diptera)
Projected from a reference pathway through KEGG orthologs, so not all of it need apply to this organism.
Class: Metabolism > Metabolism of cofactors and vitamins

## Tetrahydrobiopterin biosynthesis, GTP => BH4 (module M00842, complete in this genome)
Step 1: GTP => Formamidopyrimidine nucleoside triphosphate. GTP + H2O <=> Formamidopyrimidine nucleoside triphosphate (R00428, EC 3.5.4.16). Catalysed by GTP cyclohydrolase IA: 108159872, 117194053.
Step 2: Formamidopyrimidine nucleoside triphosphate => 2,5-Diaminopyrimidine nucleoside triphosphate. Formamidopyrimidine nucleoside triphosphate + H2O <=> 2,5-Diaminopyrimidine nucleoside triphosphate + Formate (R05046, EC 3.5.4.16). Catalysed by GTP cyclohydrolase IA: 108159872, 117194053.
Step 3: 2,5-Diaminopyrimidine nucleoside triphosphate <=> 2,5-Diamino-6-(5'-triphosphoryl-3',4'-trihydroxy-2'-oxopentyl)-amino-4-oxopyrimidine (R05048, EC 3.5.4.16). Catalysed by GTP cyclohydrolase IA: 108159872, 117194053.
Step 4: 2,5-Diamino-6-(5'-triphosphoryl-3',4'-trihydroxy-2'-oxopentyl)-amino-4-oxopyrimidine => 7,8-Dihydroneopterin 3'-triphosphate. 7,8-Dihydroneopterin 3'-triphosphate + H2O <=> 2,5-Diamino-6-(5'-triphosphoryl-3',4'-trihydroxy-2'-oxopentyl)-amino-4-oxopyrimidine (R04639, EC 3.5.4.16). Catalysed by GTP cyclohydrolase IA: 108159872, 117194053.
Step 5: 7,8-Dihydroneopterin 3'-triphosphate => 6-Pyruvoyltetrahydropterin. 7,8-Dihydroneopterin 3'-triphosphate <=> 6-Pyruvoyltetrahydropterin + Triphosphate (R04286, EC 4.2.3.12). Catalysed by 6-pyruvoyltetrahydropterin/6-carboxytetrahydropterin synthase: purple (108163197).
Step 6: 6-Pyruvoyltetrahydropterin => Tetrahydrobiopterin. Tetrahydrobiopterin + 2 NADP+ <=> 6-Pyruvoyltetrahydropterin + 2 NADPH + 2 H+ (R08208, EC 1.1.1.153). Catalysed by sepiapterin reductase: 108164666, Sptr (108164671).

## Molybdenum cofactor biosynthesis, GTP => molybdenum cofactor (module M00880, complete in this genome)
Step 1: GTP => (8S)-3',8-Cyclo-7,8-dihydroguanosine 5'-triphosphate. GTP + S-Adenosyl-L-methionine + Reduced acceptor <=> (8S)-3',8-Cyclo-7,8-dihydroguanosine 5'-triphosphate + 5'-Deoxyadenosine + L-Methionine + Acceptor (R09394, EC 4.1.99.22). Catalysed by GTP 3',8-cyclase / cyclic pyranopterin monophosphate synthase: Mocs1 (108151453).
Step 2: (8S)-3',8-Cyclo-7,8-dihydroguanosine 5'-triphosphate => Precursor Z. (8S)-3',8-Cyclo-7,8-dihydroguanosine 5'-triphosphate + H2O <=> Precursor Z + Diphosphate (R11372, EC 4.6.1.17). Catalysed by GTP 3',8-cyclase / cyclic pyranopterin monophosphate synthase: Mocs1.
Step 3: Precursor Z => Molybdopterin. Precursor Z + 2 Thiocarboxy-[sulfur-carrier protein] <=> Molybdopterin + 2 Sulfur-carrier protein (R09395, EC 2.8.1.12). Catalysed by molybdopterin synthase catalytic subunit: Mocs2B (108157142).
Step 4: Molybdopterin => Adenylated molybdopterin. ATP + Molybdopterin <=> Diphosphate + Adenylated molybdopterin (R09726, EC 2.7.7.75). Catalysed by gephyrin: cin (108164689).
Step 5: Adenylated molybdopterin => Molybdoenzyme molybdenum cofactor. Adenylated molybdopterin + Molybdate <=> Molybdoenzyme molybdenum cofactor + AMP + H2O (R09735, EC 2.10.1.1). Catalysed by gephyrin: cin.

## Tetrahydrofolate biosynthesis, GTP => THF (module M00126, partly present)
Step 1: GTP => Formamidopyrimidine nucleoside triphosphate. Reaction R00428 (108159872, 117194053), as in step 1 of module M00842.
Step 2: Formamidopyrimidine nucleoside triphosphate => 2,5-Diaminopyrimidine nucleoside triphosphate. Reaction R05046 (108159872, 117194053), as in step 2 of module M00842.
Step 3: 2,5-Diaminopyrimidine nucleoside triphosphate => 2,5-Diamino-6-(5'-triphosphoryl-3',4'-trihydroxy-2'-oxopentyl)-amino-4-oxopyrimidine. Reaction R05048 (108159872, 117194053), as in step 3 of module M00842.
Step 4: 2,5-Diamino-6-(5'-triphosphoryl-3',4'-trihydroxy-2'-oxopentyl)-amino-4-oxopyrimidine => 7,8-Dihydroneopterin 3'-triphosphate. Reaction R04639 (108159872, 117194053), as in step 4 of module M00842.
Step 5: 7,8-Dihydroneopterin 3'-triphosphate => Dihydroneopterin phosphate. Reaction R04638. No gene is listed for this step.
Step 6: Dihydroneopterin phosphate => 7,8-Dihydroneopterin. Reaction R04621. No gene is listed for this step.
  Alternative to steps 5-6: 7,8-Dihydroneopterin 3'-triphosphate => 7,8-Dihydroneopterin. 7,8-Dihydroneopterin 3'-triphosphate + 3 H2O <=> 7,8-Dihydroneopterin + 3 Orthophosphate (R04620, EC 3.1.3.1). Catalysed by alkaline phosphatase: Alp10 (108150909), Alp9 (108150910), Alp1 (108153593), 108154792, Alp5 (108156681), Alp4 (108157115), Alp8 (108160027), 108160959, Alp7 (108160976), Alp11 (117188943).
Step 7: 7,8-Dihydroneopterin => 6-(Hydroxymethyl)-7,8-dihydropterin. Reaction R03504. No gene is listed for this step.
Step 8: 6-(Hydroxymethyl)-7,8-dihydropterin => 6-Hydroxymethyl-7,8-dihydropterin diphosphate. Reaction R03503. No gene is listed for this step.
Step 9: From the product of step 7: 6-(Hydroxymethyl)-7,8-dihydropterin => Dihydropteroate. Reaction R03066. No gene is listed for this step.
Step 10: From the product of step 8: 6-Hydroxymethyl-7,8-dihydropterin diphosphate => Dihydropteroate. Reaction R03067. No gene is listed for this step.
Step 11: Dihydropteroate => Dihydrofolate. ATP + Dihydropteroate + L-Glutamate <=> ADP + Orthophosphate + Dihydrofolate (R02237, EC 6.3.2.17). Catalysed by folylpolyglutamate synthase: Fpgs1 (108152820), 108160620, 108162322, 117186048, 117186050, 117188226, 117188242.
Step 12: Dihydrofolate <=> Tetrahydrofolate. Tetrahydrofolate + NAD+ <=> Dihydrofolate + NADH + H+ (R00936, EC 1.5.1.3). Catalysed by dihydrofolate reductase: Dhfr (108154141). Alternatively: Tetrahydrofolate + NADP+ <=> Dihydrofolate + NADPH + H+ (R00939, EC 1.5.1.3). Catalysed by dihydrofolate reductase: Dhfr.

## Further reactions
  7,8-Dihydroneopterin 3'-triphosphate => 6-Carboxy-5,6,7,8-tetrahydropterin. 7,8-Dihydroneopterin 3'-triphosphate + H2O <=> 6-Carboxy-5,6,7,8-tetrahydropterin + Acetaldehyde + Triphosphate (R09959, EC 4.1.2.50). Catalysed by 6-pyruvoyltetrahydropterin/6-carboxytetrahydropterin synthase: purple.
  Dihydrofolate <=> Folate. Dihydrofolate + NAD+ <=> Folate + NADH + H+ (R02235, EC 1.5.1.3). Catalysed by dihydrofolate reductase: Dhfr.
  Folate => Tetrahydrofolate. Tetrahydrofolate + 2 NAD+ <=> Folate + 2 NADH + 2 H+ (R00937, EC 1.5.1.3). Catalysed by dihydrofolate reductase: Dhfr.
  Tetrahydrofolate <=> THF-L-glutamate. ATP + Tetrahydrofolate + L-Glutamate <=> ADP + Orthophosphate + THF-L-glutamate (R00942, EC 6.3.2.17). Catalysed by folylpolyglutamate synthase: Fpgs1, 108160620, 108162322, 117186048, 117186050, 117188226, 117188242.
  Folate => Tetrahydrofolate. Tetrahydrofolate + 2 NADP+ <=> Folate + 2 NADPH + 2 H+ (R00940, EC 1.5.1.3). Catalysed by dihydrofolate reductase: Dhfr.
  Dihydrofolate <=> Folate. Dihydrofolate + NADP+ <=> Folate + NADPH + H+ (R02236, EC 1.5.1.3). Catalysed by dihydrofolate reductase: Dhfr.
  6-Pyruvoyltetrahydropterin => Pyrimidodiazepine. Pyrimidodiazepine + Glutathione disulfide + H2O <=> 6-Pyruvoyltetrahydropterin + 2 Glutathione (R03984, EC 1.5.4.1). Catalysed by pyrimidodiazepine synthase: 108151105.
  6-Pyruvoyltetrahydropterin => 6-Lactoyl-5,6,7,8-tetrahydropterin. 6-Lactoyl-5,6,7,8-tetrahydropterin + NADP+ <=> 6-Pyruvoyltetrahydropterin + NADPH + H+ (R04285, EC 1.1.1.21). Catalysed by aldehyde reductase: 108151337, Akr1B (108153378), 108153403, 108153602, 108159935, ARY (117189226).
  6-Lactoyl-5,6,7,8-tetrahydropterin => Tetrahydrobiopterin. Tetrahydrobiopterin + NADP+ <=> 6-Lactoyl-5,6,7,8-tetrahydropterin + NADPH + H+ (R01813, EC 1.1.1.153). Catalysed by sepiapterin reductase: 108164666, Sptr.
  Tetrahydrobiopterin => 4a-Hydroxytetrahydrobiopterin. L-Phenylalanine + Tetrahydrobiopterin + Oxygen <=> L-Tyrosine + 4a-Hydroxytetrahydrobiopterin (R07211, EC 1.14.16.1). Catalysed by phenylalanine-4-hydroxylase: 108153240.
  4a-Hydroxytetrahydrobiopterin => Dihydrobiopterin. 4a-Hydroxytetrahydrobiopterin <=> Dihydrobiopterin + H2O (R04734, EC 4.2.1.96). Catalysed by 4a-hydroxytetrahydrobiopterin dehydratase: Pcd (108156107).
  Dihydrobiopterin <=> Tetrahydrobiopterin. Dihydrobiopterin + NADH + H+ <=> Tetrahydrobiopterin + NAD+ (R01793, EC 1.5.1.34). Catalysed by dihydropteridine reductase: Dhpr (108152032).
  Tetrahydrobiopterin => 4a-Hydroxytetrahydrobiopterin. L-Tyrosine + Tetrahydrobiopterin + Oxygen <=> 3,4-Dihydroxy-L-phenylalanine + 4a-Hydroxytetrahydrobiopterin (R07212, EC 1.14.16.2). Catalysed by tyrosine 3-monooxygenase: ple (108153568).
  Tetrahydrobiopterin => 4a-Hydroxytetrahydrobiopterin. L-Tryptophan + Tetrahydrobiopterin + Oxygen <=> 5-Hydroxy-L-tryptophan + 4a-Hydroxytetrahydrobiopterin (R07213, EC 1.14.16.4). Catalysed by tryptophan 5-monooxygenase: Trhn (108153552).
  Dihydrobiopterin <=> Tetrahydrobiopterin. Dihydrobiopterin + NADPH + H+ <=> Tetrahydrobiopterin + NADP+ (R01794, EC 1.5.1.34). Catalysed by dihydropteridine reductase: Dhpr.
  7,8-Dihydrobiopterin => Tetrahydrobiopterin. Tetrahydrobiopterin + NADP+ <=> 7,8-Dihydrobiopterin + NADPH + H+ (R11765, EC 1.5.1.3). Catalysed by dihydrofolate reductase: Dhfr.
  Sepiapterin => 7,8-Dihydrobiopterin. 7,8-Dihydrobiopterin + NADP+ <=> Sepiapterin + NADPH + H+ (R02975, EC 1.1.1.153). Catalysed by sepiapterin reductase: 108164666, Sptr.
  6-Pyruvoyltetrahydropterin => 6-(1'-Hydroxy-2'-oxopropyl)-tetrahydropterin. 6-(1'-Hydroxy-2'-oxopropyl)-tetrahydropterin + NADP+ <=> 6-Pyruvoyltetrahydropterin + NADPH + H+ (R11763, EC 1.1.1.153). Catalysed by sepiapterin reductase: 108164666, Sptr.
  6-(1'-Hydroxy-2'-oxopropyl)-tetrahydropterin => Tetrahydrobiopterin. Tetrahydrobiopterin + NADP+ <=> 6-(1'-Hydroxy-2'-oxopropyl)-tetrahydropterin + NADPH + H+ (R11764, EC 1.1.1.21). Catalysed by aldehyde reductase: 108151337, Akr1B, 108153403, 108153602, 108159935, ARY.
  Molybdoenzyme molybdenum cofactor => Thio-molybdenum cofactor. Molybdoenzyme molybdenum cofactor + L-Cysteine + Reduced acceptor + H+ <=> Thio-molybdenum cofactor + L-Alanine + H2O + Acceptor (R11583, EC 2.8.1.9). Catalysed by molybdenum cofactor sulfurtransferase: mal (108164580).
  THF-polyglutamate <=> THF-polyglutamate. ATP + THF-polyglutamate(n) + L-Glutamate <=> ADP + Orthophosphate + THF-polyglutamate(n+1) (R04241, EC 6.3.2.17). Catalysed by folylpolyglutamate synthase: Fpgs1, 108160620, 108162322, 117186048, 117186050, 117188226, 117188242.
  THF-polyglutamate => Tetrahydrofolate. THF-polyglutamate + (n-1) H2O <=> Tetrahydrofolate + (n-1) L-Glutamate (R04242, EC 3.4.19.9). Catalysed by gamma-glutamyl hydrolase: l(3)72Dp (108151283), l(3)72Dr (108151286).

## Modules complete in this genome
  Tetrahydrobiopterin biosynthesis, GTP => BH4 (M00842)
  Molybdenum cofactor biosynthesis, GTP => molybdenum cofactor (M00880)
